MapMan bin: Chromatin organisation > DNA methylation > RNA-directed DNA methylation (RdDM) pathway > siRNA-integrating factor (AGO)
Species: Physcomitrium patens
Database: MapMan bin assignment (PLAZA 5.0)
Identifier: 12.5.1.13
Parent bin: Chromatin organisation > DNA methylation > RNA-directed DNA methylation (RdDM) pathway

Genes assigned to this bin (2):
- LOC112281095 (protein argonaute 9)
- LOC112272811 (protein argonaute 16)
